Thiamine diphosphate biosynthesis in Haloplanus salinarum

Class: Cofactor biosynthesis. Proteins placed by automatic annotation (unreviewed entries).

Sub-pathway: thiamine diphosphate from thiamine phosphate
Step 1 of 1: thiamine-phosphate kinase (EC 2.7.4.16). Genes: thiL (EI982_10440, A0A6B9F6W8)
  thiamine phosphate + ATP = thiamine diphosphate + ADP [RHEA:15913]

Not placed at a step:
Member: tRNA uracil 4-sulfurtransferase (EC 2.8.1.4). Genes: thiI (EI982_06315, A0A6B9FHU0)
  [ThiI sulfur-carrier protein]-S-sulfanyl-L-cysteine + a uridine in tRNA + 2 reduced [2Fe-2S]-[ferredoxin] + ATP + H(+) = [ThiI sulfur-carrier protein]-L-cysteine + a 4-thiouridine in tRNA + 2 oxidized [2Fe-2S]-[ferredoxin] + AMP + diphosphate [RHEA:24176]
  [ThiS sulfur-carrier protein]-C-terminal Gly-Gly-AMP + S-sulfanyl-L-cysteinyl-[cysteine desulfurase] + AH2 = [ThiS sulfur-carrier protein]-C-terminal-Gly-aminoethanethioate + L-cysteinyl-[cysteine desulfurase] + A + AMP + 2 H(+) [RHEA:43340]
Member: sulfide-dependent adenosine diphosphate thiazole synthase (EC 2.4.2.59). Genes: thi4 (EI982_09275, A0A6B9F3G8)
  hydrogen sulfide + glycine + NAD(+) = ADP-5-ethyl-4-methylthiazole-2-carboxylate + nicotinamide + 3 H2O + H(+) [RHEA:55704]
